Organism: Helianthus annuus
Source: MapMan bin assignment (PLAZA 5.0)

Class-I activities (30):
HanXRQChr01g0009441, HanXRQChr01g0019731, HanXRQChr02g0059831, HanXRQChr04g0103361, HanXRQChr04g0112511, HanXRQChr04g0122121, HanXRQChr05g0133391, HanXRQChr06g0165931, HanXRQChr06g0169271, HanXRQChr08g0235101, HanXRQChr09g0251781, HanXRQChr09g0265741, HanXRQChr09g0268471, HanXRQChr11g0323301, HanXRQChr11g0336971, HanXRQChr11g0345901, HanXRQChr12g0357391, HanXRQChr12g0385641, HanXRQChr13g0416051, HanXRQChr14g0448871, HanXRQChr14g0449681, HanXRQChr14g0457261, HanXRQChr15g0474281, HanXRQChr15g0476041, HanXRQChr16g0508521,
HanXRQChr16g0509581, HanXRQChr16g0512191, HanXRQChr17g0533501, HanXRQChr17g0547271, HanXRQChr17g0570321

Class-II (7):
HanXRQChr09g0251781 HanXRQChr10g0300651 HanXRQChr09g0269881 HanXRQChr16g0502421 HanXRQChr14g0433381 HanXRQChr02g0059831 HanXRQChr03g0070471

Class-III (1):
HanXRQChr17g0538441

MapMan bin: Chromatin organisation > post-translational histone modification > histone deacetylation > HD1 histone deacetylase family
Identifier: 12.3.2.1
Parent bin: Chromatin organisation > post-translational histone modification > histone deacetylation
Child terms with annotated genes: Chromatin organisation > post-translational histone modification > histone deacetylation > HD1 histone deacetylase family > class-I histone deacetylase activities (30); Chromatin organisation > post-translational histone modification > histone deacetylation > HD1 histone deacetylase family > class-II histone deacetylase (7); Chromatin organisation > post-translational histone modification > histone deacetylation > HD1 histone deacetylase family > class-III histone deacetylase (1)
